L-lysine biosynthesis via DAP pathway in Thermus thermophilus HB8

Class: Amino-acid biosynthesis. Proteins placed by automatic annotation (unreviewed entries).

Sub-pathway: (S)-tetrahydrodipicolinate from L-aspartate
Step 1 of 4: aspartate kinase (EC 2.7.2.4). Genes: TTHA0534 (Q5SKV9)
  L-aspartate + ATP = 4-phospho-L-aspartate + ADP [RHEA:23776]
Step 2 of 4: aspartate-semialdehyde dehydrogenase (EC 1.2.1.11). Genes: asd (TTHA0545, Q5SKU8)
  L-aspartate 4-semialdehyde + phosphate + NADP(+) = 4-phospho-L-aspartate + NADPH + H(+) [RHEA:24284]
